Dca4734 targets (part 2 of 2)
Dianthus caryophyllus, PlantRegMap

Method: promoter scan with the factor's binding motif, no further support

Genes with the motif in their promoter, continued:
Dca35902, Dca19216, Dca601, Dca40187, Dca16212, Dca27087, Dca8212, Dca28053, Dca6999, Dca41101, Dca56973, Dca5868, Dca33745, Dca5202, Dca19627, Dca12831, Dca9419, Dca41714, Dca30073, Dca17606, Dca22561, Dca51383, Dca58331, Dca20346, Dca26764,
Dca26413, Dca58240, Dca17513, Dca2818, Dca56665, Dca48642, Dca14689, Dca7206, Dca53110, Dca23151, Dca53820, Dca12849, Dca55348, Dca9321, Dca37726, Dca61963, Dca6667, Dca50345, Dca41213, Dca53350, Dca21552, Dca49267, Dca26197, Dca57554, Dca8792,
Dca36856, Dca28932, Dca31617, Dca39174, Dca9080, Dca60255, Dca42954, Dca41054, Dca39799, Dca36412, Dca4688, Dca28838, Dca54131, Dca19545, Dca26571, Dca41460, Dca19083, Dca13177, Dca55482, Dca60154, Dca42608, Dca52871, Dca47121, Dca58199, Dca59600,
Dca7827, Dca43841, Dca11208, Dca28674, Dca38553, Dca46669, Dca59513, Dca38504, Dca21759, Dca47389, Dca7484, Dca26037, Dca5166, Dca42656, Dca60569, Dca21385, Dca15836, Dca24691, Dca15485, Dca1013, Dca17152, Dca3850, Dca15806, Dca20291, Dca40163,
Dca60650, Dca18087, Dca32177, Dca25737, Dca16268, Dca29830, Dca651, Dca32674, Dca50312, Dca22642, Dca10987, Dca10071, Dca57333, Dca24382, Dca62066, Dca44033, Dca61580, Dca54681, Dca39351, Dca29393, Dca31512, Dca30641, Dca27887, Dca43303, Dca58896,
Dca6984, Dca60096, Dca26145, Dca46231, Dca27179, Dca61146, Dca23438, Dca8562, Dca52179, Dca5258, Dca62279, Dca12528, Dca4831, Dca44563, Dca55572, Dca11617, Dca46133, Dca39058, Dca30687, Dca24646, Dca40010, Dca19821, Dca204, Dca783, Dca24041,
Dca26361, Dca33232, Dca11870, Dca12746, Dca33685, Dca28217, Dca37654, Dca51887, Dca52136, Dca15805, Dca38913, Dca12245, Dca51001, Dca20729, Dca16490, Dca31699, Dca19278, Dca2391, Dca17386, Dca42305, Dca22045, Dca16254, Dca100, Dca44501, Dca41447,
Dca5248, Dca6974, Dca61991, Dca25134, Dca21501, Dca46221, Dca24082, Dca34118, Dca20437, Dca59163, Dca49932, Dca52029, Dca42728, Dca36363, Dca51192, Dca57755, Dca17964, Dca25214, Dca56781, Dca20058, Dca45970, Dca41604, Dca1717, Dca28060, Dca37566,
Dca15324, Dca6960, Dca16703, Dca14338, Dca10923, Dca58580, Dca7941, Dca12944, Dca6980, Dca52133, Dca26272, Dca3623, Dca23505, Dca61003, Dca35284, Dca61248, Dca5006, Dca25221, Dca51396, Dca28500, Dca34812, Dca26004, Dca29849, Dca25541, Dca54355,
Dca52147, Dca19660, Dca27670, Dca52786, Dca53336, Dca16760, Dca46180, Dca57838, Dca47785, Dca50894, Dca17561, Dca29440, Dca14521, Dca20389, Dca14209, Dca19419, Dca30499, Dca42852, Dca24032, Dca3356, Dca53892, Dca35768, Dca33741, Dca41856, Dca40027,
Dca37921, Dca1075, Dca60828, Dca11543, Dca45196, Dca35938, Dca44770, Dca92, Dca40479, Dca33293, Dca58852, Dca21357, Dca34850, Dca22884, Dca20883, Dca13546, Dca1360, Dca16537, Dca56810, Dca9276, Dca47615, Dca16539, Dca42972, Dca55024, Dca38323,
Dca37600, Dca21605, Dca35620, Dca34464, Dca49277, Dca57683, Dca35602, Dca12710, Dca4748, Dca16417, Dca13507, Dca44881, Dca16271, Dca51477, Dca36040, Dca55563, Dca25257, Dca34082, Dca47697, Dca30109, Dca22472, Dca47013, Dca42912, Dca32890, Dca11727,
Dca60758, Dca45371, Dca52930, Dca17845, Dca187, Dca50611, Dca31811, Dca50459, Dca12737, Dca40770, Dca20905, Dca47909, Dca13571, Dca56586, Dca19179, Dca4558, Dca2705, Dca36601, Dca1419, Dca49612, Dca38647, Dca36569, Dca18215, Dca28524, Dca4467,
Dca57125, Dca17347, Dca42014, Dca25539, Dca47553, Dca10195, Dca20707, Dca42613, Dca24736, Dca20066, Dca57212, Dca48009, Dca51206, Dca41740, Dca329, Dca27748, Dca60740, Dca51379, Dca59881, Dca50213, Dca7914, Dca27596, Dca51583, Dca15576, Dca29097,
Dca41572, Dca35004, Dca24097, Dca13374, Dca48925, Dca26312, Dca55622, Dca19562, Dca57089, Dca14979, Dca24644, Dca14435, Dca3098, Dca60180, Dca33654, Dca3722, Dca5327, Dca44258, Dca225, Dca31181, Dca36442, Dca8369, Dca22967, Dca9866, Dca9306,
Dca21710, Dca9455, Dca13900, Dca50869, Dca59244, Dca5623, Dca40494, Dca33030, Dca60346, Dca379, Dca40098, Dca34099, Dca23042, Dca22789, Dca28799, Dca57406, Dca55812, Dca42321, Dca21595, Dca12616, Dca62234, Dca58701, Dca59846, Dca23683, Dca24956,
Dca49197, Dca31090, Dca61591, Dca50640, Dca54284, Dca29264, Dca36671, Dca48666, Dca42642, Dca13101, Dca48402, Dca14302, Dca54132, Dca7403, Dca38273, Dca48654, Dca9143, Dca17376, Dca55947, Dca20131, Dca5108, Dca52981, Dca27225, Dca57061, Dca44456,
Dca9458, Dca4508, Dca61102, Dca44894, Dca12192, Dca35928, Dca48119, Dca50114, Dca32381, Dca43806, Dca12822, Dca19629, Dca53124, Dca16492, Dca23007, Dca38716, Dca24734, Dca27172, Dca22996, Dca29206, Dca37192, Dca27805, Dca20179, Dca35096, Dca53392,
Dca27973, Dca34385, Dca45733, Dca14301, Dca44404, Dca5246, Dca12982, Dca36566, Dca15543, Dca54152, Dca51269, Dca39212, Dca33618, Dca21061, Dca60169, Dca51851, Dca22792, Dca59161, Dca7597, Dca15503, Dca7418, Dca61594, Dca9794, Dca46241, Dca33798,
Dca12189, Dca44478, Dca30654, Dca21871, Dca51827, Dca17024, Dca35432, Dca30609, Dca46745, Dca6500, Dca58899, Dca5616, Dca42431, Dca6417, Dca53649, Dca29322, Dca114, Dca27770, Dca34281, Dca7549, Dca374, Dca45795, Dca54194, Dca58590, Dca47025,
Dca20950, Dca54359, Dca5070, Dca46362, Dca6810, Dca55655, Dca16390, Dca11565, Dca35083, Dca3726, Dca12364, Dca21826, Dca12448, Dca51248, Dca30216, Dca57701, Dca18913, Dca57938, Dca41043, Dca37602, Dca15065, Dca13692, Dca11269, Dca53788, Dca39804,
Dca28565, Dca5481, Dca1064, Dca54240, Dca55787, Dca42216, Dca51712, Dca43968, Dca9668, Dca13627, Dca45083, Dca34025, Dca46126, Dca36305, Dca54929, Dca41339, Dca37799, Dca15368, Dca46656, Dca51207, Dca24790, Dca40897, Dca39322, Dca35848, Dca19108,
Dca26477, Dca29996, Dca46989, Dca38233, Dca60850, Dca62475, Dca46278, Dca27074, Dca43300, Dca27344, Dca4352, Dca46181, Dca57486, Dca52046, Dca13742, Dca62012, Dca17055, Dca45136, Dca11942, Dca4312, Dca40769, Dca24674, Dca7645, Dca31473, Dca19789,
Dca25041, Dca46210, Dca15978, Dca43355, Dca4430, Dca19567, Dca31585, Dca49719, Dca2623, Dca44005, Dca41453, Dca35240, Dca11940, Dca35700, Dca26828, Dca54671, Dca24312, Dca47677, Dca1768, Dca34490, Dca29758, Dca12770, Dca22382, Dca2550, Dca17374,
Dca46454, Dca18581, Dca42961, Dca38245, Dca30005, Dca24067, Dca48947, Dca53271, Dca43489, Dca30616, Dca10577, Dca18914, Dca43252, Dca43154, Dca50296, Dca18032, Dca24083, Dca4038, Dca44849, Dca39090, Dca60852, Dca32147, Dca17021, Dca16712, Dca58776,
Dca32116, Dca9326, Dca13344, Dca52482, Dca9935, Dca59178, Dca11294, Dca14707, Dca27374, Dca3977, Dca39180, Dca24754, Dca34495, Dca19345, Dca31177, Dca59349, Dca31285, Dca25942, Dca33915, Dca42115, Dca34150, Dca53930, Dca43215, Dca11429, Dca14193,
Dca26416, Dca5629, Dca7189, Dca26751, Dca54341, Dca25788, Dca20799, Dca26978, Dca1880, Dca7182, Dca50010, Dca54325, Dca46609, Dca3226, Dca5981, Dca19608, Dca15004, Dca33143, Dca39517, Dca6750, Dca9022, Dca46117, Dca25506, Dca4442, Dca6589,
Dca26663, Dca27612, Dca24495, Dca24771, Dca37636, Dca24645, Dca43690, Dca50474, Dca57946, Dca25847, Dca23221, Dca12910, Dca13160, Dca30651, Dca60513, Dca61362, Dca51041, Dca17803, Dca35658, Dca58254, Dca58442, Dca11105, Dca34705, Dca40223, Dca35105,
Dca20316, Dca48969, Dca24834, Dca52787, Dca2227, Dca37555, Dca47459, Dca28507, Dca48661, Dca1673, Dca2512, Dca50455, Dca6169, Dca15611, Dca48218, Dca4967, Dca3125, Dca44752, Dca29023, Dca8014, Dca10465, Dca23934, Dca16245, Dca53135, Dca49566,
Dca39244, Dca36207, Dca60573, Dca20578, Dca3310, Dca50638, Dca40702, Dca46709, Dca52469, Dca35260, Dca24508, Dca176, Dca5897, Dca55237, Dca54807, Dca53062, Dca62156, Dca120, Dca33644, Dca51369, Dca47403, Dca17614, Dca9625, Dca61829, Dca37837,
Dca50096, Dca30801, Dca665, Dca3728, Dca60846, Dca53550, Dca52767, Dca36790, Dca28938, Dca56826, Dca39894, Dca545, Dca48660, Dca32572, Dca32451, Dca55763, Dca32, Dca26922, Dca52162, Dca57404, Dca23996, Dca43161, Dca982, Dca15064, Dca42164,
Dca11157, Dca39145, Dca27299, Dca10073, Dca5550, Dca41645, Dca26741, Dca39810, Dca47345, Dca48083, Dca33715, Dca33046, Dca54481, Dca860, Dca41682, Dca61064, Dca58556, Dca49671, Dca10046, Dca41118, Dca26592, Dca20882, Dca3770, Dca46642, Dca55928,
Dca1397, Dca23720, Dca17751, Dca32081, Dca52551, Dca62087, Dca14284, Dca27186, Dca47625, Dca35647, Dca6041, Dca6206, Dca53941, Dca45792, Dca38440, Dca53982, Dca52227, Dca40519, Dca9645, Dca33646, Dca42394, Dca31909, Dca37980, Dca19816, Dca12807,
Dca43838, Dca12004, Dca5268, Dca22156, Dca16470, Dca34069, Dca46538, Dca25678, Dca7548, Dca25579, Dca50172, Dca16197, Dca30897, Dca41517, Dca19299, Dca17790, Dca29587, Dca55104, Dca29649, Dca28945, Dca37947, Dca48785, Dca15729, Dca58414, Dca2026,
Dca2639, Dca29749, Dca54310, Dca47781, Dca55230, Dca43797, Dca28331, Dca46977, Dca22528, Dca62311, Dca32641, Dca4712, Dca38761, Dca13180, Dca9881, Dca52079, Dca24331, Dca13191, Dca18818, Dca24544, Dca34582, Dca12111, Dca37540, Dca32288, Dca16002,
Dca40786, Dca45041, Dca4761, Dca61826, Dca27257, Dca43041, Dca32523, Dca16332, Dca45126, Dca45367, Dca46246, Dca37011, Dca27825, Dca56141, Dca52747, Dca40232, Dca41051, Dca41850, Dca56901, Dca16393, Dca40866, Dca7790, Dca56349, Dca37277, Dca4762,
Dca32584, Dca58568, Dca62119, Dca39005, Dca57687, Dca43194, Dca60321, Dca50298, Dca7161, Dca53928, Dca1972, Dca873, Dca28785, Dca11042, Dca11381, Dca19369, Dca45452, Dca7908, Dca14581, Dca30371, Dca33591, Dca15204, Dca43884, Dca31066, Dca48444,
Dca32822, Dca2764, Dca13610, Dca41893, Dca8176, Dca36008, Dca12513, Dca20473, Dca44002, Dca42017, Dca12802, Dca45488, Dca16199, Dca16342, Dca243, Dca50004, Dca24152, Dca4066, Dca61467, Dca21801, Dca34431, Dca30996, Dca56578, Dca31980, Dca47313,
Dca45226, Dca4918, Dca41012, Dca18355, Dca11538, Dca40871, Dca5722, Dca21497, Dca36465, Dca61227, Dca33905, Dca30639, Dca52450, Dca41591, Dca26108, Dca4882, Dca12104, Dca43811, Dca41731, Dca58878, Dca33797, Dca53382, Dca18519, Dca42867, Dca57116,
Dca45758, Dca36881, Dca53655, Dca7663, Dca36253, Dca36528, Dca1937, Dca25499, Dca11558, Dca51242, Dca16871, Dca16368, Dca38187, Dca24831, Dca49320, Dca49375, Dca13858, Dca50945, Dca43449, Dca57080, Dca11309, Dca44457, Dca40040, Dca38316, Dca23424,
Dca41506, Dca28880, Dca28878, Dca44356, Dca24760, Dca11632, Dca48612, Dca36859, Dca30468, Dca2352, Dca49455, Dca13510, Dca61466, Dca25690, Dca10313, Dca7008, Dca11308, Dca59134, Dca29481, Dca41524, Dca23952, Dca51685, Dca27223, Dca38981, Dca58443,
Dca17259, Dca27156, Dca53860, Dca44080, Dca17380, Dca50925, Dca24912, Dca8328, Dca38760, Dca29480, Dca5255, Dca48051, Dca44401, Dca61578, Dca39603, Dca61203, Dca8613, Dca7396, Dca28512, Dca41976, Dca12781, Dca62619, Dca34080, Dca18769, Dca46813,
Dca9553, Dca28757, Dca18321, Dca60093, Dca37629, Dca22973, Dca50012, Dca26137, Dca37918, Dca61961, Dca34429, Dca51071, Dca34518, Dca18867, Dca44587, Dca37150, Dca22023, Dca6280, Dca34721, Dca55, Dca17512, Dca18710, Dca50030, Dca24465, Dca23512,
Dca51742, Dca17429, Dca44554, Dca56219, Dca46693, Dca8324, Dca24000, Dca30589, Dca36166, Dca45545, Dca249, Dca306, Dca45515, Dca5338, Dca42800, Dca50394, Dca15487, Dca11028, Dca36251, Dca2454, Dca60437, Dca60100, Dca14159, Dca7631, Dca46678,
Dca9316, Dca15833, Dca57942, Dca16945, Dca36927, Dca48490, Dca11196, Dca56911, Dca57281, Dca23951, Dca13292, Dca49225, Dca53599, Dca50699, Dca1576, Dca57541, Dca35188, Dca8544, Dca61624, Dca25488, Dca60253, Dca30162, Dca35341, Dca23461, Dca47678,
Dca44241, Dca29470, Dca60436, Dca10051, Dca49679, Dca27123, Dca20810, Dca71, Dca1143, Dca18344, Dca43286, Dca18506, Dca48144, Dca61907, Dca25484, Dca18685, Dca35265, Dca51709, Dca15384, Dca5157, Dca36267, Dca36037, Dca36177, Dca40061, Dca56378,
Dca58541, Dca43796, Dca44610, Dca13862, Dca9989, Dca55071, Dca41880, Dca11739, Dca16210, Dca39719, Dca53707, Dca5410, Dca12153, Dca61208, Dca9697, Dca31034, Dca22937, Dca24685, Dca25444, Dca24080, Dca52098, Dca42632, Dca50327, Dca6366, Dca616,
Dca39422, Dca36743, Dca33452, Dca9304, Dca21047, Dca8298, Dca28131, Dca1388, Dca30255, Dca32815, Dca33329, Dca42695, Dca58537, Dca39887, Dca29748, Dca45541, Dca50522, Dca14946, Dca32902, Dca49271, Dca10768, Dca27263, Dca43648, Dca24496, Dca55093,
Dca44966, Dca39162, Dca24137, Dca48564, Dca19366, Dca10812, Dca48553, Dca49153, Dca47861, Dca1398, Dca492, Dca53990, Dca11248, Dca894, Dca50240, Dca18398, Dca54053, Dca45301, Dca54716, Dca38200, Dca60670, Dca15907, Dca53122, Dca48082, Dca39866,
Dca28576, Dca40574, Dca56872, Dca10031, Dca19871, Dca44040, Dca52849, Dca58704, Dca51028, Dca40389, Dca35400, Dca56996, Dca18445, Dca19607, Dca3430, Dca49251, Dca18816, Dca25449, Dca46422, Dca9302, Dca43277, Dca20401, Dca6793, Dca24143, Dca12061,
Dca43010, Dca23312, Dca24821, Dca36863, Dca14519, Dca57276, Dca61441, Dca49276, Dca5894, Dca11596, Dca44076, Dca52694, Dca46125, Dca468, Dca22399, Dca53785, Dca48554, Dca10345, Dca62057, Dca6791, Dca5169, Dca4228, Dca7451, Dca52600, Dca22250,
Dca56383, Dca50736, Dca27688, Dca46789, Dca18592, Dca30555, Dca48235, Dca39273, Dca40356, Dca50363, Dca21006, Dca11263, Dca17113, Dca60472, Dca21261, Dca54360, Dca636, Dca39631, Dca47619, Dca61634, Dca22608, Dca13772, Dca50828, Dca22453, Dca48531,
Dca7826, Dca35894, Dca22100, Dca44491, Dca35682, Dca32148, Dca37720, Dca30913, Dca36272, Dca52286, Dca52292, Dca17577, Dca17135, Dca51499, Dca27711, Dca25582, Dca60245, Dca39317, Dca54896, Dca36936, Dca8959, Dca51653, Dca30384, Dca46249, Dca46491,
Dca51594, Dca57241, Dca53663, Dca35702, Dca7967, Dca35164, Dca23171, Dca19268, Dca7706, Dca16877, Dca34149, Dca59563, Dca2280, Dca9454, Dca52569, Dca21905, Dca12621, Dca47090, Dca60027, Dca32809, Dca19809, Dca60426, Dca28186, Dca11043, Dca39742,
Dca44417, Dca60775, Dca24162, Dca19071, Dca29643, Dca29197, Dca50688, Dca38713, Dca41957, Dca11110, Dca12300, Dca21928, Dca9459, Dca19190, Dca27400, Dca16707, Dca60647, Dca17818, Dca10418, Dca13568, Dca41231, Dca2095, Dca36874, Dca62298, Dca33389,
Dca25601, Dca33960, Dca28942, Dca9825, Dca23398, Dca27473, Dca40444, Dca11091, Dca51299, Dca18648, Dca57637, Dca1136, Dca19813, Dca1444, Dca28276, Dca23730, Dca31165, Dca15637, Dca48153, Dca13770, Dca48594, Dca8789, Dca56172, Dca41781, Dca52639,
Dca34879, Dca2404, Dca45205, Dca44632, Dca25492, Dca32524, Dca53850, Dca21372, Dca47551, Dca25679, Dca25125, Dca61879, Dca17893, Dca13339, Dca45856, Dca47470, Dca40926, Dca37858, Dca26297, Dca61308, Dca38592, Dca7799, Dca36966, Dca39650, Dca30372,
Dca51070, Dca10712, Dca32313, Dca47648, Dca51290, Dca59181, Dca24728, Dca15566, Dca42195, Dca22075, Dca25225, Dca45578, Dca39447, Dca52238, Dca44145, Dca35834, Dca28285, Dca47587, Dca37093, Dca35921, Dca34914, Dca57801, Dca52524, Dca36675, Dca7393,
Dca5438, Dca32540, Dca17149, Dca45915, Dca26929, Dca32565, Dca20852, Dca11143, Dca60745, Dca13537, Dca55814, Dca55127, Dca19276, Dca12171, Dca5842, Dca6180, Dca31163, Dca7283, Dca53813, Dca51249, Dca11964, Dca37622, Dca45472, Dca10081, Dca54551,
Dca39310, Dca312, Dca12217, Dca8625, Dca4315, Dca34455, Dca42637, Dca30743, Dca37926, Dca46247, Dca51858, Dca27957, Dca55813, Dca4860, Dca5771, Dca29911, Dca42356, Dca18543, Dca49642, Dca12801, Dca59525, Dca14968, Dca40225, Dca61363, Dca46625,
Dca19829, Dca44345, Dca39339, Dca1395, Dca248, Dca40643, Dca16336, Dca40690, Dca2790, Dca32939, Dca50723, Dca42443, Dca32808, Dca4171, Dca58855, Dca9498, Dca55594, Dca24171, Dca165, Dca59150, Dca32695, Dca5394, Dca26752, Dca32039, Dca34872,
Dca2356, Dca6106, Dca46528, Dca10784, Dca44679, Dca20574, Dca214, Dca39444, Dca50612, Dca2046, Dca46178, Dca29037, Dca57562, Dca34055, Dca15325, Dca1182, Dca60918, Dca5164, Dca19400, Dca22938, Dca61452, Dca4006, Dca25893, Dca15716, Dca22985,
Dca14462, Dca51931, Dca44108, Dca33400, Dca56254, Dca7116, Dca4173, Dca55173, Dca53049, Dca51698, Dca56107, Dca25755, Dca9054, Dca24304, Dca34494, Dca45351, Dca40312, Dca36378, Dca25763, Dca47364, Dca15621, Dca43487, Dca20891, Dca23344, Dca19238,
Dca4713, Dca20289, Dca26441, Dca26077, Dca15181, Dca31448, Dca10053, Dca52458, Dca18809, Dca61968, Dca49998, Dca44517, Dca14108, Dca58422, Dca57409, Dca32386, Dca55423, Dca6277, Dca44344, Dca38292, Dca9132, Dca46941, Dca37713, Dca33360, Dca61158,
Dca65, Dca6797, Dca12423, Dca50154, Dca6342, Dca35245, Dca50943, Dca22914, Dca34199, Dca23399, Dca41182, Dca46612, Dca35366, Dca5126, Dca34818, Dca1486, Dca21077, Dca39761, Dca3896, Dca24710, Dca3515, Dca61953, Dca8539, Dca41879, Dca43994,
Dca47638, Dca50804, Dca16781, Dca26100, Dca9082, Dca12498, Dca21839, Dca12537, Dca7028, Dca26130, Dca35250, Dca27433, Dca43732, Dca38683, Dca46701, Dca28368, Dca45033, Dca34663, Dca49517, Dca7580, Dca45762, Dca34739, Dca39016, Dca58705, Dca30923,
Dca4987, Dca9244, Dca46478, Dca45143, Dca38827, Dca46465, Dca18093, Dca49564, Dca61315, Dca1891, Dca61320, Dca14542, Dca43174, Dca44797, Dca54274, Dca34796, Dca723, Dca39883, Dca49493, Dca15807, Dca30977, Dca58273, Dca13857, Dca14064, Dca14016,
Dca59523, Dca37334, Dca62362, Dca3580, Dca32043, Dca14363, Dca60433, Dca24727, Dca24354, Dca11763, Dca58924, Dca57908, Dca52051, Dca29913, Dca61092, Dca31044, Dca28583, Dca50594, Dca26374, Dca38181, Dca20739, Dca27471, Dca38137, Dca30201, Dca57604,
Dca5647, Dca57993, Dca28149, Dca37767, Dca3463, Dca41600, Dca6743, Dca15131, Dca8687, Dca32562, Dca46169, Dca810, Dca36711, Dca36298, Dca43887, Dca20170, Dca40123, Dca45767, Dca30502, Dca3750, Dca57246, Dca57256, Dca57731, Dca53698, Dca45851,
Dca57216, Dca31411, Dca43063, Dca58322, Dca58922, Dca39399, Dca20885, Dca31041, Dca9359, Dca2580, Dca10490, Dca30268, Dca55295, Dca12514, Dca12618, Dca1292, Dca23817, Dca23821, Dca21231, Dca31373, Dca1502, Dca16502, Dca37907, Dca21868, Dca55932,
Dca50812, Dca1009, Dca42168, Dca57203, Dca20294, Dca48882, Dca47955, Dca12085, Dca41017, Dca23378, Dca43289, Dca51340, Dca45987, Dca52497, Dca52034, Dca40470, Dca19665, Dca56275, Dca49315, Dca25051, Dca10400, Dca58206, Dca60095, Dca7656, Dca15162,
Dca11243, Dca35697, Dca32005, Dca31075, Dca4216, Dca10563, Dca22260, Dca22035, Dca17892, Dca9309, Dca26341, Dca38990, Dca1635, Dca33633, Dca15731, Dca56267, Dca19786, Dca2995, Dca24729, Dca10007, Dca5604, Dca41189, Dca52364, Dca23034, Dca10388,
Dca49337, Dca15447, Dca19372, Dca7178, Dca43593, Dca28005, Dca60902, Dca11618, Dca41961, Dca24897, Dca59352, Dca57707, Dca24069, Dca29412, Dca36125, Dca18781, Dca21066, Dca7306, Dca60277, Dca9900, Dca46800, Dca62407, Dca8377, Dca42039, Dca57853,
Dca41158, Dca42676, Dca31850, Dca17302, Dca34799, Dca54687, Dca60783, Dca29281, Dca19223, Dca57201, Dca7441, Dca56743, Dca11023, Dca4921, Dca62040, Dca17715, Dca42614, Dca61272, Dca38285, Dca53511, Dca667, Dca36238, Dca53440, Dca21892, Dca59910,
Dca53314, Dca4753, Dca6790, Dca17744, Dca12874, Dca50593, Dca16584, Dca6140, Dca58981, Dca51867, Dca44906, Dca62153, Dca44633, Dca41350, Dca30131, Dca44791, Dca34684, Dca48368, Dca24061, Dca36077, Dca41775, Dca46423, Dca56861, Dca23721, Dca26570,
Dca45911, Dca62163, Dca52944, Dca28271, Dca61135, Dca36600, Dca40288, Dca9106, Dca5786, Dca23322, Dca12887, Dca46682, Dca23464, Dca58856, Dca60070, Dca61286, Dca19289, Dca48981, Dca17159, Dca30214, Dca42045, Dca828, Dca26725, Dca4836, Dca35099,
Dca50420, Dca52570, Dca4945, Dca41450, Dca38154, Dca13997, Dca55902, Dca9303, Dca47273, Dca22149, Dca59295, Dca18986, Dca40814, Dca20138, Dca12453, Dca4214, Dca23673, Dca22448, Dca48620, Dca3030, Dca50829, Dca55680, Dca3414, Dca13998, Dca8741,
Dca14864, Dca41772, Dca51, Dca1096, Dca43599, Dca29375, Dca52906, Dca45072, Dca2458, Dca1198, Dca47522, Dca2883, Dca59115, Dca40119, Dca2657, Dca8703, Dca45164, Dca28953, Dca14877, Dca9299, Dca43313, Dca44674, Dca12891, Dca47649, Dca21264,
Dca4691, Dca11614, Dca59049, Dca61249, Dca52688, Dca49896, Dca26853, Dca34323, Dca6907, Dca53113, Dca5791, Dca21744, Dca57299, Dca47564, Dca21592, Dca47018, Dca13464, Dca2793, Dca14580, Dca19263, Dca47125, Dca29976, Dca38423, Dca10817, Dca222,
Dca7835, Dca19178, Dca19854, Dca12269, Dca48520, Dca27141, Dca6813, Dca43420, Dca30490, Dca23010, Dca60596, Dca41617, Dca19790, Dca21477, Dca10664, Dca26032, Dca21880, Dca32940, Dca55933, Dca668, Dca23969, Dca18426, Dca14070, Dca60734, Dca41570,
Dca18825, Dca30695, Dca857, Dca37568, Dca27145, Dca40258, Dca59293, Dca20089, Dca37742, Dca5269, Dca32901, Dca8656, Dca15212, Dca53437, Dca43757, Dca49779, Dca3604, Dca51965, Dca22366, Dca39092, Dca30676, Dca25548, Dca23401, Dca7244, Dca32527,
Dca19729, Dca55540, Dca55704, Dca18418, Dca39313, Dca17217, Dca21693, Dca30592, Dca14690, Dca51253, Dca36642, Dca49511, Dca59196, Dca50832, Dca40670, Dca4316, Dca11341, Dca55440, Dca14398, Dca61176, Dca44779, Dca10515, Dca58163, Dca38073, Dca6448,
Dca3899, Dca25136, Dca60428, Dca48722, Dca14146, Dca19193, Dca54149, Dca10880, Dca19288, Dca20741, Dca5446, Dca50796, Dca33910, Dca26314, Dca51917, Dca8494, Dca40182, Dca24039, Dca50569, Dca15810, Dca53092, Dca45574, Dca37159, Dca51837, Dca29878,
Dca44805, Dca47246, Dca503, Dca48090, Dca48038, Dca44032, Dca49180, Dca14989, Dca12480, Dca58642, Dca46461, Dca25111, Dca59319, Dca30821, Dca6502, Dca13214, Dca3135, Dca18845, Dca3361, Dca8480, Dca62053, Dca54248, Dca38128, Dca32701, Dca41702,
Dca16234, Dca35011, Dca58121, Dca55916, Dca25104, Dca59373, Dca29406, Dca45360, Dca51890, Dca1093, Dca4960, Dca45932, Dca8702, Dca52015, Dca61753, Dca58571, Dca53637, Dca62356, Dca10227, Dca14508, Dca22452, Dca47437, Dca13897, Dca48069, Dca56949,
Dca8918, Dca5073, Dca17659, Dca48996, Dca13345, Dca3211, Dca7416, Dca8339, Dca8684, Dca54068, Dca45894, Dca12567, Dca29289, Dca5496, Dca19234, Dca16310, Dca62420, Dca59713, Dca14099, Dca34550, Dca30352, Dca39346, Dca48413, Dca48141, Dca60240,
Dca18137, Dca3107, Dca17023, Dca43272, Dca26903, Dca28947, Dca8565, Dca22231, Dca1310, Dca24058, Dca24369, Dca41244, Dca44647, Dca43663, Dca42192, Dca31443, Dca37467, Dca56030, Dca43743, Dca38231, Dca51494, Dca41061, Dca37254, Dca42152, Dca12609,
Dca26311, Dca33857, Dca61561, Dca50180, Dca61489, Dca24750, Dca48871, Dca46686, Dca8854, Dca26618, Dca16018, Dca32006, Dca28379, Dca37220, Dca47721, Dca10949, Dca15587, Dca12452, Dca6151, Dca8300, Dca29302, Dca28422, Dca30143, Dca6497, Dca61156,
Dca44707, Dca61613, Dca21149, Dca28748, Dca35013, Dca61169, Dca19724, Dca36806, Dca546, Dca42384, Dca18286, Dca22450, Dca48240, Dca34823, Dca9444, Dca14229, Dca45796, Dca60655, Dca38835, Dca14170, Dca54097, Dca35219, Dca27789, Dca62435, Dca49525,
Dca50506, Dca9661, Dca49210, Dca58115, Dca42160, Dca34397, Dca49907, Dca55064, Dca12207, Dca24872, Dca41233, Dca53529, Dca43829, Dca16796, Dca60054, Dca43018, Dca9524, Dca12402, Dca36596, Dca43772, Dca21409, Dca2433, Dca48181, Dca49695, Dca32531,
Dca29946, Dca11168, Dca23515, Dca54810, Dca37091, Dca25897, Dca29826, Dca57750, Dca8004, Dca56526, Dca33570, Dca31273, Dca50583, Dca44429, Dca25782, Dca9006, Dca2073, Dca11156, Dca16753, Dca60068, Dca7779, Dca39809, Dca61847, Dca52905, Dca42440,
Dca9912, Dca14039, Dca49906, Dca1992, Dca46398, Dca2577, Dca59204, Dca22126, Dca55322, Dca60602, Dca30100, Dca27378, Dca47084, Dca4078, Dca18095
